Organism: Marchantia polymorpha
Source: MapMan bin assignment (MapMan store resource 538)

Aminodeoxychorismate synthase (1):
mapoly0009s0140

Aminodeoxychorismate lyase (1):
mapoly0141s0025

MapMan bin: Coenzyme metabolism > tetrahydrofolate metabolism > p-aminobenzoate biosynthesis
Identifier: 7.5.1
Parent bin: Coenzyme metabolism > tetrahydrofolate metabolism
Child terms with annotated genes: Coenzyme metabolism > tetrahydrofolate metabolism > p-aminobenzoate biosynthesis > aminodeoxychorismate synthase (1); Coenzyme metabolism > tetrahydrofolate metabolism > p-aminobenzoate biosynthesis > aminodeoxychorismate lyase (1)
